KBase model GCF_000023725.1: Peptidoglycan biosynthesis
Organism: Flavobacteriaceae bacterium 3519-10
5 reactions and 3 genes.
The model file names no subsystems; reactions are grouped by the subsystem or pathway that their identifiers have in BiGG, VMH, KEGG or MetaCyc, so a group may be only a fragment of its pathway.

1. Undecaprenyl-diphosphate phosphohydrolase, EC 3.6.1.27
   H2O + Bactoprenyl diphosphate → Phosphate + 2 H+ + Undecaprenylphosphate  (cytosol)
   Genes: FIC_RS04650
   KEGG R05627

2. UDPMurAc(oyl-L-Ala-D-gamma-Glu-L-Lys-D-Ala-D-Ala):undecaprenyl-phosphate phospho-N-acetylmuramoyl-pentapeptide-transferase, EC 2.7.8.13
   Undecaprenylphosphate + UDPMurAc(oyl-L-Ala-D-gamma-Glu-L-Lys-D-Ala-D-Ala) ⇌ UMP + MurAc(oyl-L-Ala-D-gamma-Glu-L-Lys-D-Ala-D-Ala)-diphospho- undecaprenol  (cytosol)
   Genes: FIC_RS12180
   KEGG R05629

3. UDP-N-acetylmuramoyl-L-alanyl-gamma-D-glutamyl-meso-2,6-diaminopimeloyl-D-alanyl-D-alanine:undecaprenyl-phosphate phospho-N-acetylmuramoyl-pentapeptide-transferase, EC 2.7.8.13
   Undecaprenylphosphate + UDP-N-acetylmuramoyl-L-alanyl-D-glutamyl-6-carboxy-L-lysyl-D-alanyl- D-alanine ⇌ UMP + Undecaprenyl-diphospho-N-acetylmuramoyl-L-alanyl-D-glutamyl-meso-2-6-diaminopimeloyl-D-alanyl-D-alanine  (cytosol)
   Genes: FIC_RS12180
   KEGG R05630

4. UDP-N-acetyl-D-glucosamine:undecaprenyl-diphospho-N-acetylmuramoyl-L-alanyl-gamma-D-glutamyl-meso-2,6-diaminopimeloyl-D-alanyl-D-alanine 4-beta-N-acetylglucosaminlytransferase, EC 2.4.1.227
   UDP-N-acetylglucosamine + Undecaprenyl-diphospho-N-acetylmuramoyl-L-alanyl-D-glutamyl-meso-2-6-diaminopimeloyl-D-alanyl-D-alanine ⇌ UDP + Undecaprenyl-diphospho-N-acetylmuramoyl--N-acetylglucosamine-L-ala-D-glu-meso-2-6-diaminopimeloyl-D-ala-D-ala  (cytosol)
   Genes: FIC_RS12165
   KEGG R05032

5. UDP-N-acetyl-D-glucosamine:N-acetyl-alpha-D-muramyl(oyl-L-Ala-gamma-D-Glu-L-Lys-D-Ala-D-Ala)-diphosphoundecaprenol 4-beta-N-acetylglucosaminlytransferase, EC 2.4.1.227
   UDP-N-acetylglucosamine + MurAc(oyl-L-Ala-D-gamma-Glu-L-Lys-D-Ala-D-Ala)-diphospho- undecaprenol ⇌ UDP + Undecaprenyl-diphospho-N-acetylmuramoyl-(N-acetylglucosamine)-L-alanyl-gamma-D-glutamyl-L-lysyl-D-alanyl-D-alanine  (cytosol)
   Genes: FIC_RS12165
   KEGG R05662